Ethylene biosynthesis from methionine

Organism: Ostreococcus lucimarinus
Source: Plant Reactome R-OLU-1119334; GO: ethylene biosynthetic process (GO:0009693)

Inferred computationally, by protein orthology, from the curated rice pathway; names of forms and residue numbers follow that pathway's proteins.

Parent pathway: Ethylene biosynthesis and signaling

Steps:

(1) Methionine adenosyltransferase
L-Met + ATP + H2O -> AdoMet + Pi + PPi
Takes place in: cytosol
Catalysed by: Homologues of S-adenosylmethionine synthetase (LOC_OS05G04510.1), methionine adenosyltransferase activity (EC 2.5.1.6)
Where:
  L-Met = L-methionine zwitterion
  AdoMet = S-adenosyl-L-methionine zwitterion
  Homologues of S-adenosylmethionine synthetase (LOC_OS05G04510.1) = any of OSTLU_27381, OSTLU_47517

Members (2): OSTLU_27381, OSTLU_47517